One subsystem of EMBL GEMs Brachymonas denitrificans DSM 15123, a genome-scale metabolic model of Brachymonas denitrificans DSM 15123: 10 reactions and 11 genes.
The model file names no subsystems; reactions are grouped by the subsystem or pathway that their identifiers have in BiGG, VMH, KEGG or MetaCyc, so a group may be only a fragment of its pathway.

- ATP + Alpha-D-Ribose 5-phosphate <-> AMP + H+ + 5-Phospho-alpha-D-ribose 1-diphosphate in the cytosol. Phosphoribosylpyrophosphate synthetase (EC 2.7.6.1), encoded by WP_091815524.1.
- ATP + 5-Phospho-alpha-D-ribose 1-diphosphate -> Diphosphate + 1-(5-Phosphoribosyl)-ATP in the cytosol. ATP phosphoribosyltransferase (EC 2.4.2.17), encoded by WP_091817978.1.
- H2O + 1-(5-Phosphoribosyl)-ATP -> H+ + Diphosphate + 1-(5-Phosphoribosyl)-AMP in the cytosol. Phosphoribosyl-ATP pyrophosphatase (EC 3.6.1.31), encoded by WP_091815494.1.
- H2O + 1-(5-Phosphoribosyl)-AMP -> 1-(5-Phosphoribosyl)-5-[(5-phosphoribosylamino)methylideneamino]imidazole-4-carboxamide in the cytosol. Phosphoribosyl-AMP cyclohydrolase (EC 3.5.4.19), encoded by WP_091815491.1.
- 1-(5-Phosphoribosyl)-5-[(5-phosphoribosylamino)methylideneamino]imidazole-4-carboxamide <-> 5-[(5-phospho-1-deoxyribulos-1-ylamino)methylideneamino]-1-(5-phosphoribosyl)imidazole-4-carboxamide in the cytosol. 1-(5-phosphoribosyl)-5-[(5-phosphoribosylamino)methylideneamino)imidazole-4-carboxamide isomerase (EC 5.3.1.16), encoded by WP_091817967.1.
- L-Glutamine + 5-[(5-phospho-1-deoxyribulos-1-ylamino)methylideneamino]-1-(5-phosphoribosyl)imidazole-4-carboxamide -> 5-Amino-1-(5-Phospho-D-ribosyl)imidazole-4-carboxamide + D-erythro-1-(Imidazol-4-yl)glycerol 3-phosphate + L-Glutamate + H+ in the cytosol. Imidazole-glycerol-3-phosphate synthase (EC 4.1.3.-), encoded by WP_091814321.1 and WP_091817970.1.
- D-erythro-1-(Imidazol-4-yl)glycerol 3-phosphate -> H2O + 3-(Imidazol-4-yl)-2-oxopropyl phosphate in the cytosol. Imidazoleglycerol-phosphate dehydratase (EC 4.2.1.19), encoded by WP_091818045.1.
- L-Glutamate + 3-(Imidazol-4-yl)-2-oxopropyl phosphate -> 2-Oxoglutarate + L-Histidinol phosphate in the cytosol. Histidinol-phosphate transaminase (EC 2.6.1.9), encoded by WP_091817972.1.
- H2O + L-Histidinol phosphate -> L-Histidinol + Phosphate in the cytosol. Histidinol-phosphatase (EC 3.1.3.15), encoded by WP_091813215.1.
- H2O + L-Histidinol + 2 NAD+ -> 3 H+ + L-Histidine + 2 NADH in the cytosol. Histidinol dehydrogenase (EC 1.1.1.23), encoded by WP_091817976.1.

Subsystem: Histidine metabolism